Organism: Caldimicrobium thiodismutans. Proteins placed by automatic annotation (unreviewed entries).

Sub-pathway: L-tryptophan from chorismate
Step 1 of 5: anthranilate synthase (EC 4.1.3.27). Genes: trpE (THC_0994, A0A0U5ANC8)
  chorismate + L-glutamine = anthranilate + pyruvate + L-glutamate + H(+) [RHEA:21732]
Step 2 of 5: anthranilate phosphoribosyltransferase (EC 2.4.2.18). Genes: trpD (THC_0288, A0A0U5AVW3)
  N-(5-phospho-beta-D-ribosyl)anthranilate + diphosphate = 5-phospho-alpha-D-ribose 1-diphosphate + anthranilate [RHEA:11768]
Step 3 of 5: phosphoribosylanthranilate isomerase (EC 5.3.1.24). Genes: trpF (THC_0778, A0A0U5AQM3)
  N-(5-phospho-beta-D-ribosyl)anthranilate = 1-(2-carboxyphenylamino)-1-deoxy-D-ribulose 5-phosphate [RHEA:21540]
Step 4 of 5: indole-3-glycerol-phosphate synthase (EC 4.1.1.48). Genes: trpC (THC_1810, A0A0U5B241)
  1-(2-carboxyphenylamino)-1-deoxy-D-ribulose 5-phosphate + H(+) = (1S,2R)-1-C-(indol-3-yl)glycerol 3-phosphate + CO2 + H2O [RHEA:23476]
Step 5 of 5: tryptophan synthase (EC 4.2.1.20). Genes: trpA (THC_1112, A0A0U5AHX1), trpB (THC_1111, A0A0U5ANN8), trpB (THC_1016, A0A0U5AVU3)
  (1S,2R)-1-C-(indol-3-yl)glycerol 3-phosphate + L-serine = D-glyceraldehyde 3-phosphate + L-tryptophan + H2O [RHEA:10532]

Pathway: L-tryptophan biosynthesis (amino-acid biosynthesis) in Caldimicrobium thiodismutans.
